A KEGG organism pathway
Organism: Thermotoga maritima MSB8 (Prokaryotes > Bacteria > Thermotogota > Thermotoga)
Projected from a reference pathway through KEGG orthologs, so not all of it need apply to this organism.

Reaction sequence 1
1) Acetyl-CoA <=> Acetyl phosphate. Acetyl-CoA + Orthophosphate <=> CoA + Acetyl phosphate (R00230, EC 2.3.1.8). Catalysed by phosphate acetyltransferase: THEMA_08695; putative phosphotransacetylase: THEMA_02840.
2) Acetyl phosphate <=> Acetate. ATP + Acetate <=> ADP + Acetyl phosphate (R00315, EC 2.7.2.1). Catalysed by acetate kinase: THEMA_03355.

Name of this pathway: Taurine and hypotaurine metabolism - Thermotoga maritima MSB8
KEGG pathway tmi00430
Class: Metabolism > Metabolism of other amino acids

Modules complete in this genome
  Phosphate acetyltransferase-acetate kinase pathway, acetyl-CoA => acetate (M00579)
